Porphyrin metabolism - Methylotuvimicrobium alcaliphilum
KEGG pathway mah00860
Organism: Methylotuvimicrobium alcaliphilum (Prokaryotes > Bacteria > other Gammaproteobacteria > Methylotuvimicrobium)
Projected from a reference pathway through KEGG orthologs, so not all of it need apply to this organism.
Class: Metabolism > Metabolism of cofactors and vitamins

Porphyrins are a group of chemical compounds with the backbone ring structure consisting of four linked pyrrole units. Metal complexes of porphyrins, as well as those of corrinoids with the one-carbon shorter ring structure, play important biological roles. They include iron-containing heme, magnesium-containing chlorophyll, nickel-containing coenzyme F430 and cobalt-containing cobamide (such as vitamin B12 coenzyme) as shown in this map.

Heme biosynthesis, plants and bacteria, glutamate => heme (module M00121, complete in this genome):
(1) L-Glutamate => L-Glutamyl-tRNA(Glu). tRNA(Glu) + L-Glutamate + ATP <=> L-Glutamyl-tRNA(Glu) + Diphosphate + AMP (R05578, EC 6.1.1.17). Catalysed by glutamyl-tRNA synthetase: gltX (MEALZ_1140).
(2) L-Glutamyl-tRNA(Glu) => (S)-4-Amino-5-oxopentanoate. L-Glutamyl-tRNA(Glu) + NADPH + H+ <=> (S)-4-Amino-5-oxopentanoate + tRNA(Glu) + NADP+ (R04109, EC 1.2.1.70). Catalysed by glutamyl-tRNA reductase: hemA (MEALZ_3373).
(3) (S)-4-Amino-5-oxopentanoate => 5-Aminolevulinate. 5-Aminolevulinate <=> (S)-4-Amino-5-oxopentanoate (R02272, EC 5.4.3.8). Catalysed by glutamate-1-semialdehyde 2,1-aminomutase: hemL (MEALZ_3556).
(4) 5-Aminolevulinate => Porphobilinogen. 2 5-Aminolevulinate <=> Porphobilinogen + 2 H2O (R00036, EC 4.2.1.24). Catalysed by porphobilinogen synthase: hemB (MEALZ_3467).
(5) Porphobilinogen => Hydroxymethylbilane. 4 Porphobilinogen + H2O <=> Hydroxymethylbilane + 4 Ammonia (R00084, EC 2.5.1.61). Catalysed by hydroxymethylbilane synthase: hemC (MEALZ_3074).
(6) Hydroxymethylbilane => Uroporphyrinogen III. Hydroxymethylbilane <=> Uroporphyrinogen III + H2O (R03165, EC 4.2.1.75). Catalysed by uroporphyrinogen-III synthase: MEALZ_3073.
(7) Uroporphyrinogen III => Coproporphyrinogen III. Uroporphyrinogen III <=> Coproporphyrinogen III + 4 CO2 (R03197, EC 4.1.1.37). Catalysed by uroporphyrinogen decarboxylase: hemE (MEALZ_3232).
(8) Coproporphyrinogen III => Protoporphyrinogen IX. Coproporphyrinogen III + Oxygen <=> Protoporphyrinogen IX + 2 CO2 + 2 H2O (R03220, EC 1.3.3.3). Catalysed by coproporphyrinogen III oxidase: hemF (MEALZ_3534). Alternatively: Coproporphyrinogen III + 2 S-Adenosyl-L-methionine <=> Protoporphyrinogen IX + 2 CO2 + 2 L-Methionine + 2 5'-Deoxyadenosine (R06895, EC 1.3.98.3). Catalysed by oxygen-independent coproporphyrinogen III oxidase: hemN (MEALZ_2502).
(9) Protoporphyrinogen IX => Protoporphyrin. Protoporphyrinogen IX + 3 Acceptor <=> Protoporphyrin + 3 Reduced acceptor (R12605, EC 1.3.99.-). Catalysed by protoporphyrinogen IX oxidase: Conserved hypothetical protein (MEALZ_1029), MEALZ_1168.
(10) Protoporphyrin => Heme. Protoporphyrin + Fe2+ <=> Heme + 2 H+ (R00310, EC 4.98.1.1). Catalysed by protoporphyrin/coproporphyrin ferrochelatase: hemH (MEALZ_3642).

Cobalamin biosynthesis, cobyrinate a,c-diamide => cobalamin (module M00122, complete in this genome):
(1) Cob(II)yrinate a,c diamide => Adenosyl cobyrinate a,c diamide. 2 ATP + 2 Cob(II)yrinate a,c diamide + [Reduced NADPH---hemoprotein reductase] <=> 2 Triphosphate + 2 Adenosyl cobyrinate a,c diamide + [Oxidized NADPH---hemoprotein reductase] (R12184, EC 2.5.1.17). Catalysed by cob(I)alamin adenosyltransferase: cobO (MEALZ_2459).
(2) Adenosyl cobyrinate a,c diamide => Adenosyl cobyrinate hexaamide. Adenosyl cobyrinate a,c diamide + 4 L-Glutamine + 4 ATP + 4 H2O <=> Adenosyl cobyrinate hexaamide + 4 L-Glutamate + 4 Orthophosphate + 4 ADP (R05225, EC 6.3.5.10). Catalysed by adenosylcobyric acid synthase: cobQ (MEALZ_0946).
(3) Adenosyl cobyrinate hexaamide => Adenosyl cobinamide. ATP + Adenosyl cobyrinate hexaamide + (R)-1-Aminopropan-2-ol <=> ADP + Orthophosphate + Adenosyl cobinamide (R07302, EC 6.3.1.10). Catalysed by adenosylcobinamide-phosphate synthase: cobD (MEALZ_0956).
(4) Adenosyl cobinamide => Adenosyl cobinamide phosphate. Adenosyl cobinamide + ATP <=> Adenosyl cobinamide phosphate + ADP (R05221, EC 2.7.1.156). Catalysed by adenosylcobinamide kinase / adenosylcobinamide-phosphate guanylyltransferase: MEALZ_0945. Alternatively: Adenosyl cobinamide + GTP <=> Adenosyl cobinamide phosphate + GDP (R06558, EC 2.7.1.156). Catalysed by adenosylcobinamide kinase / adenosylcobinamide-phosphate guanylyltransferase: MEALZ_0945.
  Alternative to steps 3-4: Adenosyl cobyrinate hexaamide => Adenosyl cobinamide phosphate. Adenosyl cobyrinate hexaamide + D-1-Aminopropan-2-ol O-phosphate + ATP <=> Adenosyl cobinamide phosphate + ADP + Orthophosphate (R06529, EC 6.3.1.10). Catalysed by adenosylcobinamide-phosphate synthase: cobD.
(5) Adenosyl cobinamide phosphate => Adenosine-GDP-cobinamide. Adenosyl cobinamide phosphate + GTP <=> Adenosine-GDP-cobinamide + Diphosphate (R05222, EC 2.7.7.62). Catalysed by adenosylcobinamide kinase / adenosylcobinamide-phosphate guanylyltransferase: MEALZ_0945.
(6) New starting compound: Dimethylbenzimidazole => N1-(5-Phospho-alpha-D-ribosyl)-5,6-dimethylbenzimidazole. Nicotinate D-ribonucleotide + Dimethylbenzimidazole <=> Nicotinate + N1-(5-Phospho-alpha-D-ribosyl)-5,6-dimethylbenzimidazole + H+ (R04148, EC 2.4.2.21). Catalysed by nicotinate-nucleotide--dimethylbenzimidazole phosphoribosyltransferase: cobT (MEALZ_0953).
(7) N1-(5-Phospho-alpha-D-ribosyl)-5,6-dimethylbenzimidazole => alpha-Ribazole. N1-(5-Phospho-alpha-D-ribosyl)-5,6-dimethylbenzimidazole + H2O <=> alpha-Ribazole + Orthophosphate (R04594, EC 3.1.3.73). Catalysed by alpha-ribazole phosphatase: MEALZ_0947.
(8) Adenosine-GDP-cobinamide + alpha-Ribazole => Cobamide coenzyme. Cobamide coenzyme + GMP <=> Adenosine-GDP-cobinamide + alpha-Ribazole (R05223, EC 2.7.8.26). Catalysed by adenosylcobinamide-GDP ribazoletransferase: cobS (MEALZ_0948).

Siroheme biosynthesis, glutamyl-tRNA => siroheme (module M00846, complete in this genome):
(1) L-Glutamyl-tRNA(Glu) => (S)-4-Amino-5-oxopentanoate. Reaction R04109 (hemA), as in step 2 of module M00121.
(2) (S)-4-Amino-5-oxopentanoate => 5-Aminolevulinate. Reaction R02272 (hemL), as in step 3 of module M00121.
(3) 5-Aminolevulinate => Porphobilinogen. Reaction R00036 (hemB), as in step 4 of module M00121.
(4) Porphobilinogen => Hydroxymethylbilane. Reaction R00084 (hemC), as in step 5 of module M00121.
(5) Hydroxymethylbilane => Uroporphyrinogen III. Reaction R03165 (MEALZ_3073), as in step 6 of module M00121.
(6) Uroporphyrinogen III => Precorrin 2. 2 S-Adenosyl-L-methionine + Uroporphyrinogen III <=> 2 S-Adenosyl-L-homocysteine + Precorrin 2 (R03194, EC 2.1.1.107). Catalysed by uroporphyrin-III C-methyltransferase / precorrin-2 dehydrogenase / sirohydrochlorin ferrochelatase: cysG (MEALZ_2640), cysG (MEALZ_1510); uroporphyrin-III C-methyltransferase: MEALZ_3072.
(7) Precorrin 2 => Sirohydrochlorin. Precorrin 2 + NAD+ <=> Sirohydrochlorin + NADH + H+ (R03947, EC 1.3.1.76). Catalysed by uroporphyrin-III C-methyltransferase / precorrin-2 dehydrogenase / sirohydrochlorin ferrochelatase: cysG.
(8) Sirohydrochlorin => Siroheme. Siroheme + 2 H+ <=> Fe2+ + Sirohydrochlorin (R02864, EC 4.99.1.4). Catalysed by uroporphyrin-III C-methyltransferase / precorrin-2 dehydrogenase / sirohydrochlorin ferrochelatase: cysG.

Cobalamin biosynthesis, anaerobic, uroporphyrinogen III => sirohydrochlorin => cobyrinate a,c-diamide (module M00924, partly present):
(1) Uroporphyrinogen III => Precorrin 2. Reaction R03194 (cysG, MEALZ_3072), as in step 6 of module M00846.
(2) Precorrin 2 => Sirohydrochlorin. Reaction R03947 (cysG), as in step 7 of module M00846.
(3) Sirohydrochlorin => Cobalt-sirohydrochlorin. Sirohydrochlorin + Cobalt ion <=> Cobalt-sirohydrochlorin + 2 H+ (R05807, EC 4.99.1.3). Catalysed by sirohydrochlorin cobaltochelatase: MEALZ_1519.
(4) Cobalt-sirohydrochlorin => Cobalt-factor III. Cobalt-sirohydrochlorin + S-Adenosyl-L-methionine <=> Cobalt-factor III + S-Adenosyl-L-homocysteine (R05808, EC 2.1.1.151). Catalysed by precorrin-2/cobalt-factor-2 C20-methyltransferase: MEALZ_1515.
(5) Cobalt-factor III => Cobalt-precorrin 4. S-Adenosyl-L-methionine + Cobalt-factor III + Reduced acceptor <=> S-Adenosyl-L-homocysteine + Cobalt-precorrin 4 + Acceptor (R11580, EC 2.1.1.272). Catalysed by precorrin-3B C17-methyltransferase / cobalt-factor III methyltransferase: MEALZ_1512.
(6) Cobalt-precorrin 4 => Cobalt-precorrin 5A. Cobalt-precorrin 4 + S-Adenosyl-L-methionine <=> Cobalt-precorrin 5A + S-Adenosyl-L-homocysteine (R05810, EC 2.1.1.271). Catalysed by precorrin-4/cobalt-precorrin-4 C11-methyltransferase: cobM (MEALZ_1520).
(7) Cobalt-precorrin 5A => Cobalt-precorrin 5B. Cobalt-precorrin 5A + H2O <=> Cobalt-precorrin 5B + Acetaldehyde (R07772, EC 3.7.1.12). Catalysed by cobalt-precorrin 5A hydrolase: MEALZ_1513, cbiG (MEALZ_1514).
(8) Cobalt-precorrin 5B => Cobalt-precorrin 6. Cobalt-precorrin 5B + S-Adenosyl-L-methionine <=> Cobalt-precorrin 6 + S-Adenosyl-L-homocysteine (R07773, EC 2.1.1.195). Catalysed by cobalt-precorrin-5B (C1)-methyltransferase: cbiD (MEALZ_1517).
(9) Cobalt-precorrin 6 => Cobalt-dihydro-precorrin 6. Reaction R05812. No gene is listed for this step.
(10) Cobalt-dihydro-precorrin 6 => Cobalt-precorrin 7. Cobalt-dihydro-precorrin 6 + S-Adenosyl-L-methionine <=> Cobalt-precorrin 7 + S-Adenosyl-L-homocysteine + CO2 (R07774, EC 2.1.1.196). Catalysed by precorrin-6B C5,15-methyltransferase / cobalt-precorrin-6B C5,C15-methyltransferase: MEALZ_1516.
(11) Cobalt-precorrin 7 => Cobalt-precorrin 8. Cobalt-precorrin 7 + S-Adenosyl-L-methionine <=> Cobalt-precorrin 8 + S-Adenosyl-L-homocysteine (R07775, EC 2.1.1.289). Catalysed by precorrin-6B C5,15-methyltransferase / cobalt-precorrin-6B C5,C15-methyltransferase: MEALZ_1516.
(12) Cobalt-precorrin 8 <=> Cobyrinate (R05814, EC 5.4.99.60). Catalysed by precorrin-8X/cobalt-precorrin-8 methylmutase: cbiC (MEALZ_1518).
(13) Cobyrinate => Cob(II)yrinate a,c diamide. Cobyrinate + 2 L-Glutamine + 2 ATP + 2 H2O <=> Cob(II)yrinate a,c diamide + 2 L-Glutamate + 2 ADP + 2 Orthophosphate (R05815, EC 6.3.5.11). Catalysed by cobyrinic acid a,c-diamide synthase: cobB (MEALZ_1521).

Cobalamin biosynthesis, aerobic, uroporphyrinogen III => precorrin 2 => cobyrinate a,c-diamide (module M00925, partly present):
(1) Uroporphyrinogen III => Precorrin 2. Reaction R03194 (cysG, MEALZ_3072), as in step 6 of module M00846.
(2) Precorrin 2 => Precorrin 3A. S-Adenosyl-L-methionine + Precorrin 2 <=> S-Adenosyl-L-homocysteine + Precorrin 3A + H+ (R03948, EC 2.1.1.130). Catalysed by precorrin-2/cobalt-factor-2 C20-methyltransferase: MEALZ_1515.
(3) Precorrin 3A => Precorrin 3B. Reaction R05217. No gene is listed for this step.
(4) Precorrin 3B => Precorrin 4. S-Adenosyl-L-methionine + Precorrin 3B <=> S-Adenosyl-L-homocysteine + Precorrin 4 (R05180, EC 2.1.1.131). Catalysed by precorrin-3B C17-methyltransferase / cobalt-factor III methyltransferase: MEALZ_1512.
(5) Precorrin 4 => Precorrin 5. S-Adenosyl-L-methionine + Precorrin 4 <=> S-Adenosyl-L-homocysteine + Precorrin 5 (R05181, EC 2.1.1.133). Catalysed by precorrin-4/cobalt-precorrin-4 C11-methyltransferase: cobM.
(6) Precorrin 5 => Precorrin 6X. Reaction R05219. No gene is listed for this step.
(7) Precorrin 6X => Precorrin 6Y. Reaction R05150. No gene is listed for this step.
(8) Precorrin 6Y => Precorrin 8X. 2 S-Adenosyl-L-methionine + Precorrin 6Y <=> 2 S-Adenosyl-L-homocysteine + Precorrin 8X + CO2 (R05149, EC 2.1.1.132). Catalysed by precorrin-6B C5,15-methyltransferase / cobalt-precorrin-6B C5,C15-methyltransferase: MEALZ_1516.
(9) Precorrin 8X <=> Hydrogenobyrinate (R05177, EC 5.4.99.61). Catalysed by precorrin-8X/cobalt-precorrin-8 methylmutase: cbiC.
(10) Hydrogenobyrinate => Hydrogenobyrinate a,c diamide. Hydrogenobyrinate + 2 L-Glutamine + 2 ATP + 2 H2O <=> Hydrogenobyrinate a,c diamide + 2 Orthophosphate + 2 L-Glutamate + 2 ADP (R05224, EC 6.3.5.9). Catalysed by cobyrinic acid a,c-diamide synthase: cobB.
(11) Hydrogenobyrinate a,c diamide => Cob(II)yrinate a,c diamide. Reaction R05227. No gene is listed for this step.

Further reactions:
  Coproporphyrin III => Fe-coproporphyrin III. Fe-coproporphyrin III + 2 H+ <=> Coproporphyrin III + Fe2+ (R11329, EC 4.99.1.9). Catalysed by protoporphyrin/coproporphyrin ferrochelatase: hemH.
  Cob(I)yrinate a,c diamide => Adenosyl cobyrinate a,c diamide. Cob(I)yrinate a,c diamide + ATP <=> Adenosyl cobyrinate a,c diamide + Triphosphate (R05220, EC 2.5.1.17). Catalysed by cob(I)alamin adenosyltransferase: cobO.
  Uroporphyrinogen I => Coproporphyrinogen I. Uroporphyrinogen I <=> Coproporphyrinogen I + 4 CO2 (R04972, EC 4.1.1.37). Catalysed by uroporphyrinogen decarboxylase: hemE.
  Fe2+ => Fe3+. Oxygen + 4 Fe2+ + 4 H+ <=> 4 Fe3+ + 2 H2O (R00078, EC 1.16.3.1). Catalysed by bacterioferritin: bfr (MEALZ_1724), MEALZ_0282, bfr (MEALZ_1141).
  Heme => Heme O. Heme + H2O + trans,trans-Farnesyl diphosphate <=> Heme O + Diphosphate (R07411, EC 2.5.1.141). Catalysed by heme o synthase: MEALZ_3142.
  Heme O => Heme A. Heme O + H2O + 2 Acceptor <=> Heme A + 2 Reduced acceptor (R07412, EC 1.17.99.9). Catalysed by heme a synthase: MEALZ_2144.
  Heme => Biliverdin-IX-delta + Fe2+. Heme + 3 Reduced acceptor + 3 Oxygen <=> Biliverdin-IX-delta + CO + Fe2+ + 3 Acceptor + 3 H2O (R11816, EC 1.14.99.58). Catalysed by heme oxygenase (biliverdin-IX-beta and delta-forming): hugZ (MEALZ_3767).
  Heme => Biliverdin-IX-beta + Fe2+. Heme + 3 Reduced acceptor + 3 Oxygen <=> Biliverdin-IX-beta + CO + Fe2+ + 3 Acceptor + 3 H2O (R11817, EC 1.14.99.58). Catalysed by heme oxygenase (biliverdin-IX-beta and delta-forming): hugZ.
  Cob(I)alamin => Cobamide coenzyme. ATP + Cob(I)alamin <=> Triphosphate + Cobamide coenzyme (R01492, EC 2.5.1.17). Catalysed by cob(I)alamin adenosyltransferase: cobO.
  L-Threonine O-3-phosphate => D-1-Aminopropan-2-ol O-phosphate. L-Threonine O-3-phosphate <=> D-1-Aminopropan-2-ol O-phosphate + CO2 (R06530, EC 4.1.1.81). Catalysed by threonine-phosphate decarboxylase: MEALZ_0957.
  Cobinamide => Adenosyl cobinamide. ATP + Cobinamide <=> Triphosphate + Adenosyl cobinamide (R07268, EC 2.5.1.17). Catalysed by cob(I)alamin adenosyltransferase: cobO.

Compounds on the reference map, across all species:
L-Glutamate; Heme; Glycine; L-Threonine; Cobamide coenzyme; 5-Aminolevulinate; Bilirubin; Biliverdin; Cytochrome c; Cob(II)alamin; Siroheme; Cob(I)alamin; Porphobilinogen; Aquacob(III)alamin; Hydroxymethylbilane; Uroporphyrinogen III; Protoporphyrinogen IX; Hemoglobin; Chlorophyllide; Protoporphyrin; Precorrin 2; Uroporphyrin III; 4,5-Dioxopentanoate; Cyanocobalamin; Protochlorophyllide; L-Glutamyl-tRNA(Glu); Transferrin[Fe(II)]2; Dimethylbenzimidazole; Transferrin[Fe(III)]2; (R)-1-Aminopropan-2-ol; Coproporphyrinogen III; Aminoimidazole ribotide; Magnesium protoporphyrin; (S)-4-Amino-5-oxopentanoate; D-1-Aminopropan-2-ol O-phosphate; Magnesium protoporphyrin monomethyl ester; N1-(5-Phospho-alpha-D-ribosyl)-5,6-dimethylbenzimidazole; Chlorophyll a; Chlorophyll b; Uroporphyrinogen I; Uroporphyrin I; Coproporphyrinogen I; Coproporphyrin I; Coproporphyrin III; Precorrin 3A; Cobyrinate; Cobinamide; alpha-Ribazole; Coenzyme F430; Sirohydrochlorin; Apoferritin; Apotransferrin; Oxyhemoglobin; Myoglobin; Cytochrome a; Catalase; Peroxidase; (3Z)-Phycocyanobilin; Bilirubin beta-diglucuronide; L-Urobilinogen; I-Urobilinogen; D-Urobilinogen; L-Urobilin; Urobilin; D-Urobilin; Pheophytin a; Bacteriopheophytin; (3Z)-Phycoerythrobilin; (3Z)-Phytochromobilin; Precorrin 6Y; Precorrin 6X; Hydrogenobyrinate; Precorrin 3B; Precorrin 4; Precorrin 8X; Precorrin 5; Hydrogenobyrinate a,c diamide; Cob(II)yrinate a,c diamide; Cob(I)yrinate a,c diamide; Adenosyl cobyrinate a,c diamide; Adenosyl cobyrinate hexaamide; Adenosyl cobinamide; Adenosyl cobinamide phosphate; Adenosine-GDP-cobinamide; Bacteriochlorophyll a; Bacteriochlorophyll b; Cobalt-sirohydrochlorin; Cobalt-precorrin 4; Cobalt-precorrin 6; Cobalt-dihydro-precorrin 6; Cobalt-precorrin 8; 15,16-Dihydrobiliverdin; 13(1)-Hydroxy-magnesium-protoporphyrin IX 13-monomethyl ester; 13(1)-Oxo-magnesium-protoporphyrin IX 13-monomethyl ester; Divinylprotochlorophyllide; Divinyl chlorophyllide a; Divinylchlorophyll a; Zn-Bacteriochlorophyll a; L-Threonine O-3-phosphate; Fe2+; Fe3+; Heme A; Heme O; Cobalt-precorrin 5A; Cobalt-precorrin 5B; Cobalt-precorrin 7; 7(1)-Hydroxychlorophyllide a; Chlorophyllide b; Cobalt-factor III; Pheophorbide a; Red chlorophyll catabolite; Pyropheophorbide a; Primary fluorescent chlorophyll catabolite; 7(1)-Hydroxychlorophyll a; 3-Vinylbacteriochlorophyllide a; 3-Hydroxyethylbacteriochlorophyllide a; 3-Hydroxyethylchlorophyllide a; Bacteriochlorophyllide a; Bacteriochlorophyllide b; 8-Ethyl-12-methyl-3-vinylbacteriochlorophyllide d; Bacteriochlorophyllide d; Bacteriochlorophyllide c; Bacteriochlorophyll d; Bacteriochlorophyll c; Ferritin; 5-Oxo-delta-bilirubin; Geranylgeranyl bacteriochlorophyllide a; Fe-coproporphyrin III; 8,12-Diethyl-3-vinylbacteriochlorophyllide d; 12-Ethyl-8-propyl-3-vinylbacteriochlorophyllide d; 12-Ethyl-8-isobutyl-3-vinylbacteriochlorophyllide d; 8-Ethyl-12-methylbacteriochlorophyllide d; 8,12-Diethylbacteriochlorophyllide d; 12-Ethyl-8-propylbacteriochlorophyllide d; 12-Ethyl-8-isobutylbacteriochlorophyllide d; Geranylgeranyl bacteriochlorophyllide b; Nickel-sirohydrochlorin; Nickel-sirohydrochlorin a,c-diamide; 15,17(3)-Seco-F430-17(3)-acid; Bacteriochlorophyllide e; Biliverdin-IX-delta; Biliverdin-IX-beta; 5-Hydroxybenzimidazole; 12,18-Didecarboxysiroheme; Dihydro-heme d1; Heme d1; 5-Methoxybenzimidazole; 5-Methoxy-6-methylbenzimidazole

Modules complete in this genome:
  Heme biosynthesis, plants and bacteria, glutamate => heme (M00121)
  Cobalamin biosynthesis, cobyrinate a,c-diamide => cobalamin (M00122)
  Siroheme biosynthesis, glutamyl-tRNA => siroheme (M00846)

Related pathways:
  Purine metabolism; Alanine, aspartate and glutamate metabolism; Glycine, serine and threonine metabolism; Riboflavin metabolism
